galactolipid biosynthesis I

Organism: Phaseolus vulgaris
Source: CommonbeanCyc enzyme list, placed on PMN pathways by enzyme name (computationally predicted pathway/genome database)

Steps:
1. UDP-α-D-galactose + a 1,2-diacyl-sn-glycerol => a 1,2-diacyl-3-O-(β-D-galactopyranosyl)-sn-glycerol + UDP + H+ (EC 2.4.1.46; 2.4.1.46-RXN)
   enzyme: monogalactosyldiacylglycerol synthase, encoded by Phvul.001G042600, Phvul.003G171300
2. 2 1,2-diacyl-3-O-(β-D-galactopyranosyl)-sn-glycerol => a 1,2-diacyl-sn-glycerol + a 1,2-diacyl-3-O-[β-D-galactosyl-(1→6)-β-D-galactosyl]-sn-glycerol (EC 2.4.1.184; RXN-1226)
   no enzyme is linked to this step in the database
3. a 1,2-diacyl-3-O-(β-D-galactopyranosyl)-sn-glycerol + a 1,2-diacyl-3-O-[β-D-galactosyl-(1→6)-β-D-galactosyl]-sn-glycerol => a trigalactosyldiacylglycerol + a 1,2-diacyl-sn-glycerol (EC 2.4.1.184; RXN-9721)
   no enzyme is linked to this step in the database
4. a 1,2-diacyl-3-O-(β-D-galactopyranosyl)-sn-glycerol + a trigalactosyldiacylglycerol => a tetragalactosyldiacylglycerol + a 1,2-diacyl-sn-glycerol (EC 2.4.1.184; RXN-16635)
   no enzyme is linked to this step in the database
5. UDP-α-D-galactose + a 1,2-diacyl-3-O-(β-D-galactopyranosyl)-sn-glycerol => an α,β-digalactosyldiacylglycerol + UDP + H+ (EC 2.4.1.241; RXN-1225)
   enzyme: digalactosyldiacylglycerol synthase, encoded by Phvul.001G195600, Phvul.008G069100
   follows step 1

Genes (4): Phvul.001G042600, Phvul.003G171300, Phvul.001G195600, Phvul.008G069100

Identifier: PWY-401
Synonyms: galactosylglyceride biosynthesis I; glycosylglyceride biosynthesis
Pathway class: Glycolipid Biosynthesis
Evidence in the reference record: computational

Summary (from the reference record of this pathway):
General Info Phosphoglycerides (phospholipids) are major membrane lipids found in nature which have phosphate as their hydrophilic heads. In contrast, the plant plastid (including chloroplast) membrane only has phosphoglycerides as a minor constituent. Instead, glycosylglycerides (glycolipids) are the main membrane lipids, which have sugars as their hydrophilic heads. There are three important glycosylglycerides: monogalactosyldiacylglycerol (MGDG), digalactosyldiacylglycerol (DGDG), and sulfoquinovosyldiacylglycerol (SQDG, see sulfolipid biosynthesis). Both MGDG and DGDG have galactose as the sugar group and are also known as galactolipids. SQDG has sulfoquinovose as the sugar group and is thus known as sulfolipid. All these glycosylglycerides are synthesized within the chloroplast using diacylglycerol (DAG) as the substrate. In plants, DAG and DAG-derived glycosylglycerides are classified as either prokaryotic or eukaryotic. The prokaryotic pathway uses fatty acids synthesized de novo in plastids. Because of the substrate specificity of plastid acyltransferases, the DAG pool made from the prokaryotic pathway has 16-carbon fatty acids at the sn-2 position of glycerol backbone, and 18-carbon at the sn-1 position. The C18/C16 structure is similar to that of cyanobacteria glycerolipids and is called prokaryotic. In the eukaryotic pathway, fatty acids synthesized in plastids are exported to cytosol, and are used in endoplasmic reticulum for the synthesis of DAG. Because of the substrate specificity of ER isozyme acyltransferases, the DAG pool is highly enriched with 18-carbon fatty acids at sn-1 and sn-2 positions. The C18/C18 structure is only found in eukaryotic lipids, and is thus called eukaryotic. About this pathway In Arabidopsis, MGD1 and DGD1 are responsible for the bulk of MGDG and DGDG biosynthesis, respectively. MGD2, MGD3 and DGD2 are of conditional importance in glycolipid biosynthesis when the plants are under phosphate deprivation. In addition to MGDG and DGDG, under certain circumstances, plants can synthesize higher galactosylated forms of galactoglycerolipids by a galactolipid:galactolipid galactosyltransferase (GGGT). The GGGT activity is not detectable in plants under normal growth conditions. Since GGGT activity also generates a DAG molecule, by providing DAG, it is postulated to be involved in remodeling of MGDG or triacylglycerol biosynthesis in extreme conditions.
